KBase model GCF_001010285.1: Glyoxylate and dicarboxylate metabolism
Organism: Photorhabdus thracensis
9 reactions and 12 genes.
The model file names no subsystems; reactions are grouped by the subsystem or pathway that their identifiers have in BiGG, VMH, KEGG or MetaCyc, so a group may be only a fragment of its pathway.

1. isocitrate glyoxylate-lyase (succinate-forming), EC 4.1.3.1
   Isocitrate <=> Succinate + Glyoxalate  (cytosol)
   Genes: VY86_RS05620
   KEGG R00479

2. Glycolate:NADP+ oxidoreductase, EC 1.1.1.26, 1.1.1.79
   NADP + Glycolate <=> NADPH + Glyoxalate + H+  (cytosol)
   Genes: VY86_RS20555
   KEGG R00465

3. Glycolate:NAD+ oxidoreductase, EC 1.1.1.26, 1.1.1.29, 1.1.99.14
   NAD + Glycolate <=> NADH + Glyoxalate + H+  (cytosol)
   Genes: VY86_RS20555
   KEGG R00717

4. 4-hydroxy-2-oxoglutarate glyoxylate-lyase (pyruvate-forming), EC 4.1.3.16, 4.1.3.42
   4-Hydroxy-2-oxoglutarate <=> Pyruvate + Glyoxalate  (cytosol)
   Genes: VY86_RS08850
   KEGG R00470

5. hydrogen-peroxide:hydrogen-peroxide oxidoreductase, EC 1.11.1.21, 1.11.1.6
   2 H2O2 => 2 H2O + O2  (cytosol)
   Genes: VY86_RS16320
   KEGG R00009

6. 10-Formyltetrahydrofolate amidohydrolase, EC 3.5.1.10
   H2O + 10-Formyltetrahydrofolate => Formate + H+ + Tetrahydrofolate  (cytosol)
   Genes: VY86_RS18915
   KEGG R00944

7. Formate:NAD+ oxidoreductase, EC 1.17.1.9, 1.2.1.2
   NAD + Formate => NADH + CO2  (cytosol)
   Genes: (VY86_RS07950 and VY86_RS07945 and VY86_RS04090) or VY86_RS04080 or VY86_RS04085 or VY86_RS07955
   KEGG R00519

8. 2-Phosphoglycolate phosphohydrolase, EC 3.1.3.18
   H2O + 2-Phosphoglycolate => Phosphate + Glycolate  (cytosol)
   Genes: VY86_RS08325
   KEGG R01334

9. glycolaldehyde:NAD+ oxidoreductase, EC 1.2.1.21
   H2O + NAD + Glycolaldehyde => NADH + 2 H+ + Glycolate  (cytosol)
   KEGG R01333